Pathway: Lipoic acid metabolism - Thalassotalea sp. HSM 43
KEGG pathway tht00785
Organism: Thalassotalea sp. HSM 43 (Prokaryotes > Bacteria > other Gammaproteobacteria > Thalassotalea)
The steps and any description are KEGG's general ones. This genome's genes are matched to them by orthology.
Class: Metabolism > Metabolism of cofactors and vitamins

Pyruvate oxidation, pyruvate => acetyl-CoA (module M00307, complete in this genome)
(1) Pyruvate + Thiamin diphosphate => 2-(alpha-Hydroxyethyl)thiamine diphosphate. Pyruvate + Thiamin diphosphate <=> 2-(alpha-Hydroxyethyl)thiamine diphosphate + CO2 (R00014, EC 1.2.4.1). Catalysed by pyruvate dehydrogenase E1 component: aceE (E2K93_10845).
(2) 2-(alpha-Hydroxyethyl)thiamine diphosphate + Enzyme N6-(lipoyl)lysine <=> [Dihydrolipoyllysine-residue acetyltransferase] S-acetyldihydrolipoyllysine + Thiamin diphosphate (R03270, EC 1.2.4.1). Catalysed by pyruvate dehydrogenase E1 component: aceE.
(3) [Dihydrolipoyllysine-residue acetyltransferase] S-acetyldihydrolipoyllysine => Acetyl-CoA + Enzyme N6-(dihydrolipoyl)lysine. Acetyl-CoA + Enzyme N6-(dihydrolipoyl)lysine <=> CoA + [Dihydrolipoyllysine-residue acetyltransferase] S-acetyldihydrolipoyllysine (R02569, EC 2.3.1.12). Catalysed by pyruvate dehydrogenase E2 component (dihydrolipoyllysine-residue acetyltransferase): aceF (E2K93_10850).
  Alternative to steps 1-3: Pyruvate => Acetyl-CoA. Pyruvate + CoA + NAD+ <=> Acetyl-CoA + CO2 + NADH + H+ (R00209, EC 1.2.1.104). Catalysed by pyruvate dehydrogenase E1 component: aceE; dihydrolipoyl dehydrogenase: lpdA (E2K93_10855); pyruvate dehydrogenase E2 component (dihydrolipoyllysine-residue acetyltransferase): aceF.
(4) Enzyme N6-(dihydrolipoyl)lysine <=> Enzyme N6-(lipoyl)lysine. Enzyme N6-(dihydrolipoyl)lysine + NAD+ <=> Enzyme N6-(lipoyl)lysine + NADH + H+ (R07618, EC 1.8.1.4). Catalysed by dihydrolipoyl dehydrogenase: lpdA.

Lipoic acid biosynthesis, plants and bacteria, octanoyl-ACP => dihydrolipoyl-E2/H (module M00881, complete in this genome)
(1) Octanoyl-[acp] => [Lipoyl-carrier protein E2]-N6-octanoyl-L-lysine. Octanoyl-[acp] + Lipoyl-carrier protein E2 <=> [Lipoyl-carrier protein E2]-N6-octanoyl-L-lysine + Acyl-carrier protein (R12427, EC 2.3.1.181). Catalysed by lipoyl(octanoyl) transferase: lipB (E2K93_14385).
(2) [Lipoyl-carrier protein E2]-N6-octanoyl-L-lysine => Enzyme N6-(dihydrolipoyl)lysine. [Lipoyl-carrier protein E2]-N6-octanoyl-L-lysine + [Fe-S] cluster scaffold protein carrying a [4Fe-4S]2+ cluster + 2 S-Adenosyl-L-methionine + 2 Reduced [2Fe-2S] ferredoxin + 8 H+ <=> Enzyme N6-(dihydrolipoyl)lysine + [Fe-S] cluster scaffold protein + 2 Hydrogen sulfide + 4 Fe2+ + 2 L-Methionine + 2 5'-Deoxyadenosine + 2 Oxidized [2Fe-2S] ferredoxin (R12423, EC 2.8.1.8). Catalysed by lipoyl synthase: lipA (E2K93_14380).
(3) From the substrate of step 1: Octanoyl-[acp] => [Glycine cleavage system H]-N6-octanoyl-L-lysine. Octanoyl-[acp] + Glycine cleavage system H <=> [Glycine cleavage system H]-N6-octanoyl-L-lysine + Acyl-carrier protein (R12428, EC 2.3.1.181). Catalysed by lipoyl(octanoyl) transferase: lipB.
(4) [Glycine cleavage system H]-N6-octanoyl-L-lysine => Dihydrolipoylprotein. [Glycine cleavage system H]-N6-octanoyl-L-lysine + [Fe-S] cluster scaffold protein carrying a [4Fe-4S]2+ cluster + 2 S-Adenosyl-L-methionine + 2 Reduced [2Fe-2S] ferredoxin + 8 H+ <=> Dihydrolipoylprotein + [Fe-S] cluster scaffold protein + 2 Hydrogen sulfide + 4 Fe2+ + 2 L-Methionine + 2 5'-Deoxyadenosine + 2 Oxidized [2Fe-2S] ferredoxin (R12424, EC 2.8.1.8). Catalysed by lipoyl synthase: lipA.

Glycine cleavage system (module M00621, complete in this genome)
(1) Glycine + Lipoylprotein <=> [Protein]-S8-aminomethyldihydrolipoyllysine + CO2 (R03425, EC 1.4.4.2). Catalysed by glycine cleavage system P protein (glycine dehydrogenase): gcvP (E2K93_03915).
(2) [Protein]-S8-aminomethyldihydrolipoyllysine + Tetrahydrofolate <=> Dihydrolipoylprotein + 5,10-Methylenetetrahydrofolate + Ammonia (R04125, EC 2.1.2.10). Catalysed by glycine cleavage system T protein (aminomethyltransferase): gcvT (E2K93_03925).
(3) Dihydrolipoylprotein <=> Lipoylprotein. Dihydrolipoylprotein + NAD+ <=> Lipoylprotein + NADH + H+ (R03815, EC 1.8.1.4). Catalysed by dihydrolipoyl dehydrogenase: lpdA.
(4) From the substrate of step 2: Glycine + Tetrahydrofolate => Ammonia + 5,10-Methylenetetrahydrofolate. Glycine + Tetrahydrofolate + NAD+ <=> 5,10-Methylenetetrahydrofolate + Ammonia + CO2 + NADH + H+ (R01221, EC 1.4.1.27). Catalysed by glycine cleavage system P protein (glycine dehydrogenase): gcvP; dihydrolipoyl dehydrogenase: lpdA; glycine cleavage system T protein (aminomethyltransferase): gcvT; glycine cleavage system H protein: gcvH (E2K93_03920).

Further reactions
  Links Enzyme N6-(dihydrolipoyl)lysine + 2-Methylpropanoyl-CoA and [Dihydrolipoyllysine-residue (2-methylpropanoyl)transferase] S-(2-methylpropanoyl)dihydrolipoyllysine. 2-Methylpropanoyl-CoA + Enzyme N6-(dihydrolipoyl)lysine <=> CoA + [Dihydrolipoyllysine-residue (2-methylpropanoyl)transferase] S-(2-methylpropanoyl)dihydrolipoyllysine (R02662, EC 2.3.1.168). Catalysed by 2-oxoisovalerate dehydrogenase E2 component (dihydrolipoyl transacylase): E2K93_15365.
  Links Enzyme N6-(dihydrolipoyl)lysine + (S)-2-Methylbutanoyl-CoA and [Dihydrolipoyllysine-residue (2-methylpropanoyl)transferase] S-(2-methylbutanoyl)dihydrolipoyllysine. (S)-2-Methylbutanoyl-CoA + Enzyme N6-(dihydrolipoyl)lysine <=> CoA + [Dihydrolipoyllysine-residue (2-methylpropanoyl)transferase] S-(2-methylbutanoyl)dihydrolipoyllysine (R03174, EC 2.3.1.168). Catalysed by 2-oxoisovalerate dehydrogenase E2 component (dihydrolipoyl transacylase): E2K93_15365.
  Links Enzyme N6-(dihydrolipoyl)lysine + 3-Methylbutanoyl-CoA and [Dihydrolipoyllysine-residue (2-methylpropanoyl)transferase] S-(3-methylbutanoyl)dihydrolipoyllysine. 3-Methylbutanoyl-CoA + Enzyme N6-(dihydrolipoyl)lysine <=> CoA + [Dihydrolipoyllysine-residue (2-methylpropanoyl)transferase] S-(3-methylbutanoyl)dihydrolipoyllysine (R04097, EC 2.3.1.168). Catalysed by 2-oxoisovalerate dehydrogenase E2 component (dihydrolipoyl transacylase): E2K93_15365.
  2-Oxoglutarate + Thiamin diphosphate => 3-Carboxy-1-hydroxypropyl-ThPP. 2-Oxoglutarate + Thiamin diphosphate <=> 3-Carboxy-1-hydroxypropyl-ThPP + CO2 (R00621, EC 1.2.4.2). Catalysed by 2-oxoglutarate dehydrogenase E1 component: E2K93_15185.
  3-Carboxy-1-hydroxypropyl-ThPP + Enzyme N6-(lipoyl)lysine <=> [Dihydrolipoyllysine-residue succinyltransferase] S-succinyldihydrolipoyllysine + Thiamin diphosphate (R03316, EC 1.2.4.2). Catalysed by 2-oxoglutarate dehydrogenase E1 component: E2K93_15185.
  Links Thiamin diphosphate + 3-Methyl-2-oxobutanoic acid and 2-Methyl-1-hydroxypropyl-ThPP. 3-Methyl-2-oxobutanoic acid + Thiamin diphosphate <=> 2-Methyl-1-hydroxypropyl-ThPP + CO2 (R07599, EC 1.2.4.4). Catalysed by 2-oxoisovalerate dehydrogenase E1 component subunit alpha: E2K93_15355; 2-oxoisovalerate dehydrogenase E1 component subunit beta: E2K93_15360.
  Links 2-Methyl-1-hydroxypropyl-ThPP + Enzyme N6-(lipoyl)lysine and Thiamin diphosphate + [Dihydrolipoyllysine-residue (2-methylpropanoyl)transferase] S-(2-methylpropanoyl)dihydrolipoyllysine. 2-Methyl-1-hydroxypropyl-ThPP + Enzyme N6-(lipoyl)lysine <=> [Dihydrolipoyllysine-residue (2-methylpropanoyl)transferase] S-(2-methylpropanoyl)dihydrolipoyllysine + Thiamin diphosphate (R07600, EC 1.2.4.4). Catalysed by 2-oxoisovalerate dehydrogenase E1 component subunit alpha: E2K93_15355; 2-oxoisovalerate dehydrogenase E1 component subunit beta: E2K93_15360.
  Links Thiamin diphosphate + 4-Methyl-2-oxopentanoate and 3-Methyl-1-hydroxybutyl-ThPP. 4-Methyl-2-oxopentanoate + Thiamin diphosphate <=> 3-Methyl-1-hydroxybutyl-ThPP + CO2 (R07601, EC 1.2.4.4). Catalysed by 2-oxoisovalerate dehydrogenase E1 component subunit alpha: E2K93_15355; 2-oxoisovalerate dehydrogenase E1 component subunit beta: E2K93_15360.
  Links 3-Methyl-1-hydroxybutyl-ThPP + Enzyme N6-(lipoyl)lysine and Thiamin diphosphate + [Dihydrolipoyllysine-residue (2-methylpropanoyl)transferase] S-(3-methylbutanoyl)dihydrolipoyllysine. 3-Methyl-1-hydroxybutyl-ThPP + Enzyme N6-(lipoyl)lysine <=> [Dihydrolipoyllysine-residue (2-methylpropanoyl)transferase] S-(3-methylbutanoyl)dihydrolipoyllysine + Thiamin diphosphate (R07602, EC 1.2.4.4). Catalysed by 2-oxoisovalerate dehydrogenase E1 component subunit alpha: E2K93_15355; 2-oxoisovalerate dehydrogenase E1 component subunit beta: E2K93_15360.
  Links Thiamin diphosphate + (S)-3-Methyl-2-oxopentanoic acid and 2-Methyl-1-hydroxybutyl-ThPP. (S)-3-Methyl-2-oxopentanoic acid + Thiamin diphosphate <=> 2-Methyl-1-hydroxybutyl-ThPP + CO2 (R07603, EC 1.2.4.4). Catalysed by 2-oxoisovalerate dehydrogenase E1 component subunit alpha: E2K93_15355; 2-oxoisovalerate dehydrogenase E1 component subunit beta: E2K93_15360.
  Links 2-Methyl-1-hydroxybutyl-ThPP + Enzyme N6-(lipoyl)lysine and Thiamin diphosphate + [Dihydrolipoyllysine-residue (2-methylpropanoyl)transferase] S-(2-methylbutanoyl)dihydrolipoyllysine. 2-Methyl-1-hydroxybutyl-ThPP + Enzyme N6-(lipoyl)lysine <=> [Dihydrolipoyllysine-residue (2-methylpropanoyl)transferase] S-(2-methylbutanoyl)dihydrolipoyllysine + Thiamin diphosphate (R07604, EC 1.2.4.4). Catalysed by 2-oxoisovalerate dehydrogenase E1 component subunit alpha: E2K93_15355; 2-oxoisovalerate dehydrogenase E1 component subunit beta: E2K93_15360.
  [Dihydrolipoyllysine-residue succinyltransferase] S-glutaryldihydrolipoyllysine => Enzyme N6-(dihydrolipoyl)lysine + Glutaryl-CoA. Glutaryl-CoA + Enzyme N6-(dihydrolipoyl)lysine <=> CoA + [Dihydrolipoyllysine-residue succinyltransferase] S-glutaryldihydrolipoyllysine (R02571, EC 2.3.1.61). Catalysed by 2-oxoglutarate dehydrogenase E2 component (dihydrolipoamide succinyltransferase): odhB (E2K93_15190).
  [Dihydrolipoyllysine-residue succinyltransferase] S-succinyldihydrolipoyllysine => Succinyl-CoA + Enzyme N6-(dihydrolipoyl)lysine. Succinyl-CoA + Enzyme N6-(dihydrolipoyl)lysine <=> CoA + [Dihydrolipoyllysine-residue succinyltransferase] S-succinyldihydrolipoyllysine (R02570, EC 2.3.1.61). Catalysed by 2-oxoglutarate dehydrogenase E2 component (dihydrolipoamide succinyltransferase): odhB.

Modules complete in this genome
  Glycine cleavage system (M00621)
  Pyruvate oxidation, pyruvate => acetyl-CoA (M00307)
  Lipoic acid biosynthesis, plants and bacteria, octanoyl-ACP => dihydrolipoyl-E2/H (M00881)
